One subsystem of fwgem Scytosiphon promiscuus MALE, a genome-scale metabolic model of Scytosiphon promiscuus: 3 reactions and 21 genes.

1. L-Phenylalanine carboxy-lyase
   L-phenylalanine + H+ => 2-phenylethylamine + CO2  (cytosol)
   Genes: (S_promiscuus_M_contig2_5209_1) or (S_promiscuus_M_contig4_12246_1 and S_promiscuus_M_contig4_12245_1 and S_promiscuus_M_contig4_12247_1) or (S_promiscuus_M_contig2_5361_1) or (S_promiscuus_M_contig4_12246_1 and S_promiscuus_M_contig4_12245_1) or (S_promiscuus_M_contig4_12247_1)

2. phenylethylamine oxidase
   2-phenylethylamine + dioxygen + H2O => phenylacetaldehyde + ammonium + hydrogen peroxide  (cytosol)
   Genes: (S_promiscuus_M_contig11_1596_1) or (S_promiscuus_M_contig11_1559_1) or (S_promiscuus_M_contig3_8716_1) or (S_promiscuus_M_contig2_5180_1) or (S_promiscuus_M_contig30_9764_1) or (S_promiscuus_M_contig9_19009_1)

3. Phenylethylalcohol:NAD+ oxidoreductase
   2-phenylethanol + NAD+ <=> H+ + phenylacetaldehyde + NADH  (cytosol)
   Genes: (S_promiscuus_M_contig27_8060_1) or (S_promiscuus_M_contig14_2751_1) or (S_promiscuus_M_contig21_6269_1) or (S_promiscuus_M_contig21_5998_1 and S_promiscuus_M_contig21_5997_1 and S_promiscuus_M_contig49_14225_1 and S_promiscuus_M_contig49_14229_1) or (S_promiscuus_M_contig77_17783_1) or (S_promiscuus_M_contig21_6257_1) or (S_promiscuus_M_contig21_6269_1 and S_promiscuus_M_contig21_6257_1) or (S_promiscuus_M_contig23_6694_1)

Subsystem: phenylethanol biosynthesis